Cholesterol metabolism in Helicobacter macacae MIT 99 5501
Subsystem of AGORA2 Helicobacter macacae MIT 99 5501, a genome-scale metabolic model of Helicobacter macacae MIT 99 5501, version 2.01. It holds 3 reactions and 2 genes.
Reactions are grouped by the subsystem they have in other AGORA2 strains.

reaction | equation | compartment | EC | gene rule | PMID
DMATT: Dimethylallyltranstransferase | Dimethylallyl diphosphate + Isopentenyl diphosphate → Geranyl diphosphate + Diphosphate | cytoplasm | 2.5.1.1 | - | -
GRTT: Geranyltranstransferase | Geranyl diphosphate + Isopentenyl diphosphate → Farnesyl diphosphate + Diphosphate | cytoplasm | 2.5.1.10 | HMPREF2086_RS05880 | -
FT: Farnesyltranstransferase (Trans, Trans, Cis-Geranylgeranyl Diphosphate-Generating) | Farnesyl diphosphate + Isopentenyl diphosphate → Diphosphate + trans,trans,cis-Geranylgeranyl diphosphate | cytoplasm | 2.5.1.- | HMPREF2086_RS02470 | -